Organism: Punica granatum
Source: MapMan bin assignment (PLAZA 5.0)

Genes assigned to this bin (1):
- PGR004G0179

MapMan bin: Photosynthesis > photophosphorylation > Cytb6/f to PS-I electron carriers > cytochrome hemoprotein (Cytc6a)
Identifier: 1.1.3.2
Parent bin: Photosynthesis > photophosphorylation > Cytb6/f to PS-I electron carriers
